# Chromatin organisation > post-translational histone modification > PRC1 bifunctional histone ubiquitination and methylation reader complex > associated factors > methylation reader (Alfin)

Organism: Solanum tuberosum
Source: MapMan bin assignment (PLAZA 5.0)

Genes assigned to this bin (7):
FIN1, LOC102578725, LOC102580223, LOC102583083, LOC102592153, LOC102597045, LOC102605058

Identifier: 12.3.6.2.2
Parent bin: Chromatin organisation > post-translational histone modification > PRC1 bifunctional histone ubiquitination and methylation reader complex > associated factors
